# LOC104212484 targets

Organism: Nicotiana sylvestris
Source: PlantRegMap

Genes with the motif in their promoter (422):
LOC104227546 LOC104225634 LOC104213075 LOC104238647 LOC104215006 LOC104225879 LOC104234431 LOC104214977 LOC104248411 LOC104231070 LOC104213066 LOC104220530 LOC104224771 LOC104228837 LOC104216298 LOC104210333 LOC104243930 LOC104224279 LOC104225446 LOC104237172 LOC104249839 TRNAK-UUU LOC104238008 LOC104219319 LOC104220673
LOC104221231 LOC104242768 LOC104237767 LOC104237922 LOC104233810 LOC104216704 LOC104248947 LOC104241886 LOC104215599 LOC104243254 LOC104230650 LOC104224432 LOC104238346 LOC104225085 LOC104238091 LOC104222945 LOC104231458 TRNAR-UCU LOC104234425 LOC104244684 LOC104249903 LOC104245037 LOC104216611 LOC104215281 LOC104217544
LOC104223870 LOC104216976 LOC104231540 LOC104232721 LOC104244483 LOC104210357 LOC104212195 LOC104231719 LOC104212754 LOC104227517 LOC104212484 LOC104218131 LOC104221432 LOC104210341 LOC104237039 LOC104243856 LOC104227133 LOC104231857 LOC104219248 LOC104235647 LOC104233774 LOC104228889 LOC104239723 LOC104224548 LOC104211333
LOC104215339 LOC104232188 LOC104246636 LOC104219766 LOC104223414 LOC104243603 LOC104230404 LOC104225263 LOC104249883 LOC104246383 LOC104213460 LOC104224681 LOC104238049 LOC104238113 LOC104247212 LOC104219136 LOC104215572 LOC104211413 LOC104243189 LOC104221444 LOC104237928 LOC104216692 LOC104215154 LOC104233720 LOC104222178
LOC104246447 LOC104239347 LOC104244688 LOC104214894 LOC104246370 LOC104236651 LOC104234686 LOC104229057 LOC104246299 LOC104216917 LOC104212485 LOC104228585 LOC104231354 LOC104214617 LOC104212551 LOC104228141 LOC104210658 LOC104239976 LOC104232560 LOC104220088 LOC104225206 LOC104213038 LOC104233611 LOC104238661 LOC104242383
LOC104245054 LOC104222963 LOC104232424 LOC104231824 LOC104230041 LOC104218711 LOC104226944 LOC104216726 LOC104217170 LOC104226714 LOC104213001 LOC104248478 LOC104231248 LOC104217950 LOC104214702 LOC104210107 LOC104219622 LOC104217520 LOC104234070 LOC104230743 LOC104217762 LOC104222822 LOC104214682 LOC104248974 LOC104214860
LOC104225182 LOC104214471 LOC104219295 LOC104226371 LOC104231721 LOC104246563 LOC104224093 LOC104218297 LOC104242240 LOC104212136 LOC104227081 LOC104219133 LOC104212657 LOC104248177 LOC104222444 LOC104243064 LOC104222674 LOC104240496 LOC104218850 LOC104239518 LOC104231126 LOC104215225 LOC104215262 LOC104230694 TRNAF-GAA
LOC104219434 LOC104247882 LOC104224669 LOC104220683 LOC104217897 LOC104244032 LOC104229027 LOC104236129 LOC104243840 LOC104220528 LOC104225204 LOC104225455 LOC104230940 LOC104211763 LOC104223571 LOC104210074 LOC104244221 LOC104238155 LOC104224542 LOC104245309 LOC104240909 LOC104223081 LOC104234593 LOC104219706 LOC104244953
LOC104237601 LOC104214528 LOC104229288 LOC104242976 LOC104230137 LOC104227773 LOC104240614 LOC104232829 LOC104212585 LOC104232916 LOC104240226 LOC104244720 LOC104237860 LOC104239062 LOC104224217 LOC104226956 LOC104211180 LOC104241418 LOC104243453 LOC104233599 LOC104210175 LOC104231280 LOC104231337 LOC104241679 LOC104234756
LOC104210531 LOC104237846 LOC104237072 LOC104212170 LOC104249324 LOC104247692 LOC104236551 LOC104233533 LOC104231725 LOC104227872 LOC104224663 LOC104218706 LOC104244793 LOC104236706 LOC104238094 LOC104220838 LOC104223819 LOC104243306 LOC104247514 LOC104217784 LOC104217375 TRNAV-UAC LOC104233151 LOC104220100 LOC104249406
LOC104231983 LOC104233618 LOC104211688 LOC104243775 LOC104225970 LOC104232332 LOC104216932 LOC104245227 LOC104243173 LOC104214848 LOC104232023 LOC104212727 LOC104222099 LOC104232014 LOC104236373 LOC104247437 LOC104224963 LOC104247584 LOC104249409 LOC104249355 LOC104219802 LOC104246604 LOC104230738 LOC104231212 LOC104244710
LOC104212672 LOC104220935 LOC104248984 LOC104236861 LOC104244391 LOC104217328 LOC104216627 LOC104236249 LOC104239846 LOC104235481 LOC104236935 LOC104221012 LOC104211198 LOC104243266 LOC104248707 LOC104229430 LOC104235132 LOC104231971 LOC104245833 LOC104228368 LOC104218333 LOC104211782 LOC104246322 LOC104228169 LOC104248888
LOC104215668 LOC104231402 LOC104224483 LOC104229876 LOC104233949 LOC104234428 LOC104235042 LOC104246741 LOC104247891 LOC104226403 LOC104246914 LOC104244776 LOC104227008 LOC104211253 LOC104216235 LOC104242372 LOC104212339 LOC104226532 LOC104220914 LOC104225040 LOC104243664 LOC104240396 LOC104217668 LOC104243982 LOC104249626
LOC104236535 LOC104221168 LOC104225554 LOC104214703 LOC104219162 LOC104223172 LOC104237386 LOC104235265 LOC104246393 LOC104225662 LOC104232483 LOC104212278 LOC104225954 LOC104244281 LOC104244060 LOC104236768 LOC104212870 LOC104232853 LOC104236560 LOC104230994 LOC104234081 LOC104219963 LOC104247609 LOC104227388 LOC104238935
LOC104245193 LOC104213358 LOC104244492 LOC104236953 LOC104236781 LOC104248663 LOC104238459 LOC104220806 LOC104238716 LOC104216945 LOC104243016 LOC104242015 LOC104231137 LOC104211798 LOC104214953 LOC104222320 LOC104239244 LOC104215346 LOC104223115 LOC104217210 LOC104229806 LOC104227012 LOC104247582 LOC104221571 LOC104241330
LOC104234255 LOC104217121 TRNAT-CGU LOC104234685 LOC104235749 LOC104248493 LOC104237286 LOC104233370 LOC104219282 LOC104223836 LOC104232551 LOC104214071 LOC104247249 LOC104224886 LOC104226951 LOC104213534 LOC104242884 LOC104248686 LOC104219118 LOC104238055 LOC104215808 LOC104247348 LOC104225151 LOC104237397 LOC104238529
LOC104228932 LOC104230706 LOC104237520 LOC104231433 LOC104226073 LOC104233153 LOC104230669 LOC104245045 LOC104227649 LOC104233903 LOC104214003 LOC104231243 LOC104218354 LOC104244501 LOC104246561 LOC104244441 LOC104248429 LOC104227093 LOC104217319 LOC104226509 LOC104240139 LOC104239795
